Phosphotransferase system (PTS) - Roseburia rectibacter
KEGG pathway rrk02060
Organism: Roseburia rectibacter (Prokaryotes > Bacteria > Clostridia > Roseburia)
Genes are placed on KEGG's reference pathway by orthology. The organism may not use every step.
Class: Environmental Information Processing > Membrane transport

[Interactions and regulation (reference wiring, genes placed by orthology)]
  ptsP activates H8S51_003355 [ptsH] group (H8S51_003355 [ptsH], H8S51_006545 [ptsH], H8S51_012180 [ptsH], H8S51_013355 [ptsH], H8S51_015760 [ptsH], H8S51_001290 [ptsH]) by phosphorylation.
  H8S51_003355 [ptsH] group activates nagE by phosphorylation.
  nagE is linked to N-Acetyl-D-glucosamine 6-phosphate (relation type not given).
  H8S51_003355 [ptsH] group activates H8S51_001285 [fruA] by phosphorylation.
  pfkB is linked to beta-D-Fructose 1,6-bisphosphate (relation type not given).
  N-Acetyl-D-glucosamine is linked to nagE (relation type not given).

[Genes]
  ptsP (H8S51_012185): phosphoenolpyruvate--protein phosphotransferase [K08483; EC 2.7.3.9]
  ptsP (H8S51_001295): phosphoenolpyruvate--protein phosphotransferase [K08483; EC 2.7.3.9]
  H8S51_003355: HPr family phosphocarrier protein [K02784]
  H8S51_006545: HPr family phosphocarrier protein [K02784]
  H8S51_012180: HPr family phosphocarrier protein [K02784]
  H8S51_013355: HPr family phosphocarrier protein [K02784]
  H8S51_015760: HPr family phosphocarrier protein [K02784]
  H8S51_001290: HPr family phosphocarrier protein [K02784]
  nagE (H8S51_012165): N-acetylglucosamine-specific PTS transporter subunit IIBC [K02804; EC 2.7.1.193]
  H8S51_001285: fructose-specific PTS transporter subunit EIIC [K02770; EC 2.7.1.202]
  pfkB (H8S51_001280): 1-phosphofructokinase [K00882; EC 2.7.1.56]
